Nicotinate and nicotinamide metabolism - Nipponia nippon (crested ibis)
KEGG pathway nni00760
Organism: Nipponia nippon (crested ibis) (Eukaryotes > Animals > Birds > other Neoaves)
Derived from the reference map by orthology, which does not show that the pathway is active here.
Class: Metabolism > Metabolism of cofactors and vitamins

Reactions
  Nicotinate D-ribonucleotide <=> Deamino-NAD+. ATP + Nicotinate D-ribonucleotide <=> Diphosphate + Deamino-NAD+ (R03005, EC 2.7.7.1, 2.7.7.18). Catalysed by nicotinamide mononucleotide adenylyltransferase: NMNAT1 (104008983), NMNAT2 (104011350), NMNAT3 (104023662).
  Deamino-NAD+ => NAD+. ATP + Deamino-NAD+ + L-Glutamine + H2O <=> AMP + Diphosphate + NAD+ + L-Glutamate (R00257, EC 6.3.5.1). Catalysed by NAD+ synthase (glutamine-hydrolysing): NADSYN1 (104009495).
  Nicotinate D-ribonucleotide <=> Nicotinate. Nicotinate D-ribonucleotide + Diphosphate + ADP + Orthophosphate <=> Nicotinate + 5-Phospho-alpha-D-ribose 1-diphosphate + ATP + H2O + H+ (R01724, EC 6.3.4.21). Catalysed by nicotinate phosphoribosyltransferase: NAPRT (104020614).
  Nicotinate D-ribonucleotide => Nicotinate D-ribonucleoside. Nicotinate D-ribonucleotide + H2O <=> Nicotinate D-ribonucleoside + Orthophosphate (R03346, EC 3.1.3.5). Catalysed by 5'-nucleotidase: 104010360, NT5C1B (104011905), NT5M (104015234), NT5C1A (104017864), NT5C (104020716), NT5C2 (104022309); 5'-nucleotidase: NT5E (104022015).
  Nicotinate D-ribonucleoside <=> Nicotinate. Nicotinate D-ribonucleoside + Orthophosphate <=> Nicotinate + alpha-D-Ribose 1-phosphate + H+ (R02295, EC 2.4.2.1). Catalysed by purine-nucleoside phosphorylase: PNP (104017492).
  Nicotinate D-ribonucleoside => Nicotinate D-ribonucleotide. Nicotinate D-ribonucleotide + ADP <=> Nicotinate D-ribonucleoside + ATP (R03347, EC 2.7.1.173). Catalysed by nicotinamide/nicotinate riboside kinase: NMRK1 (104011394), 104017120, NMRK2 (104018760).
  Deamino-NAD+ => Nicotinate D-ribonucleotide. Deamino-NAD+ + H2O <=> AMP + Nicotinate D-ribonucleotide (R03004, EC 3.6.1.22, 3.6.1.9). Catalysed by ectonucleotide pyrophosphatase/phosphodiesterase family member 1/3: ENPP1 (104008898), ENPP3 (104008900); NAD+ diphosphatase: NUDT12 (104010294), NUDT13 (104013512).
  NAD+ => Nicotinamide. NAD+ + H2O <=> Nicotinamide + ADP-ribose (R00102, EC 3.2.2.6). Catalysed by ADP-ribosyl cyclase 1: CD38 (104010763); ADP-ribosyl cyclase 2: BST1 (104010764); NAD(+) hydrolase SARM1: SARM1 (104012760).
  1-Methylnicotinamide => N1-Methyl-4-pyridone-5-carboxamide. 1-Methylnicotinamide + Oxygen + H2O <=> N1-Methyl-4-pyridone-5-carboxamide + Hydrogen peroxide + H+ (R04085, EC 1.2.3.1). Catalysed by aldehyde oxidase: AOX1 (104010254).
  1-Methylnicotinamide => N1-Methyl-2-pyridone-5-carboxamide. 1-Methylnicotinamide + Oxygen + H2O <=> N1-Methyl-2-pyridone-5-carboxamide + Hydrogen peroxide + H+ (R08408, EC 1.2.3.1). Catalysed by aldehyde oxidase: AOX1.
  NAD+ => Nicotinamide D-ribonucleotide. NAD+ + H2O <=> AMP + Nicotinamide D-ribonucleotide (R00103, EC 3.6.1.22, 3.6.1.9). Catalysed by ectonucleotide pyrophosphatase/phosphodiesterase family member 1/3: ENPP1, ENPP3; NAD+ diphosphatase: NUDT12, NUDT13.
  Nicotinamide D-ribonucleotide <=> NAD+. ATP + Nicotinamide D-ribonucleotide <=> Diphosphate + NAD+ (R00137, EC 2.7.7.1, 2.7.7.18). Catalysed by nicotinamide mononucleotide adenylyltransferase: NMNAT1, NMNAT2, NMNAT3.
  NAD+ => NADP+. ATP + NAD+ <=> ADP + NADP+ (R00104, EC 2.7.1.23). Catalysed by NAD+ kinase: NADK (104008944), NADK2 (104018637).
  NADP+ => Nicotinamide. NADP+ + Nicotinate <=> Nicotinamide + Nicotinic acid adenine dinucleotide phosphate (R00119, EC 2.4.99.20). Catalysed by ADP-ribosyl cyclase 1: CD38; ADP-ribosyl cyclase 2: BST1.
  NAD+ => Nicotinamide. NAD+ + Histone N6-acetyl-L-lysine + H2O <=> Nicotinamide + Histone-L-lysine + O-Acetyl-ADP-ribose + H+ (R10633, EC 2.3.1.286). Catalysed by NAD-dependent protein deacetylase sirtuin 1: SIRT1 (104013536); NAD-dependent protein deacetylase sirtuin 3: SIRT3 (104011402); NAD-dependent protein deacetylase/lipoamidase sirtuin 4: SIRT4 (104011505); NAD-dependent protein deacetylase sirtuin 5: SIRT5 (104021805); NAD-dependent protein deacetylase sirtuin 6: SIRT6 (104018755); NAD-dependent protein deacetylase sirtuin 7: SIRT7 (104014384).
  NAD+ => Nicotinamide. NAD+ + Protein N6-acetyl-L-lysine + H2O <=> Nicotinamide + Protein lysine + O-Acetyl-ADP-ribose + H+ (R10634, EC 2.3.1.286). Catalysed by NAD-dependent protein deacetylase sirtuin 1: SIRT1; NAD-dependent protein deacetylase sirtuin 3: SIRT3; NAD-dependent protein deacetylase/lipoamidase sirtuin 4: SIRT4; NAD-dependent protein deacetylase sirtuin 5: SIRT5; NAD-dependent protein deacetylase sirtuin 6: SIRT6; NAD-dependent protein deacetylase sirtuin 7: SIRT7.
  NAD+ <=> NADP+. NADPH + NAD+ + H+ <=> NADP+ + NADH + H+ (R13176, EC 7.1.1.1). Catalysed by proton-translocating NAD(P)+ transhydrogenase: NNT (104010546), 104013860.
  Nicotinamide D-ribonucleotide <=> Nicotinamide. Nicotinamide D-ribonucleotide + Diphosphate <=> Nicotinamide + 5-Phospho-alpha-D-ribose 1-diphosphate (R01271, EC 2.4.2.12). Catalysed by nicotinamide phosphoribosyltransferase: NAMPT (104010805).
  Nicotinamide D-ribonucleotide => Nicotinamide-beta-riboside. Nicotinamide D-ribonucleotide + H2O <=> Nicotinamide-beta-riboside + Orthophosphate (R02323, EC 3.1.3.5). Catalysed by 5'-nucleotidase: 104010360, NT5C1B, NT5M, NT5C1A, NT5C, NT5C2; 5'-nucleotidase: NT5E.
  Nicotinamide-beta-riboside <=> Nicotinamide. Nicotinamide-beta-riboside + Orthophosphate <=> Nicotinamide + alpha-D-Ribose 1-phosphate (R02294, EC 2.4.2.1). Catalysed by purine-nucleoside phosphorylase: PNP.
  Nicotinamide-beta-riboside => Nicotinamide D-ribonucleotide. ATP + Nicotinamide-beta-riboside <=> ADP + Nicotinamide D-ribonucleotide (R02324, EC 2.7.1.22). Catalysed by nicotinamide/nicotinate riboside kinase: NMRK1, 104017120, NMRK2.
